# LOC106316344 targets (part 1 of 3)

Organism: Brassica oleracea
Source: PlantRegMap

Genes with the motif in their promoter (4060):
LOC106311684, TRNAP-UGG, LOC106328844, LOC106332590, LOC106294657, LOC106325329, LOC106295614, LOC106297515, LOC106330085, LOC106318108, LOC106318314, LOC106304182, LOC106299924, LOC106319478, LOC106296434, LOC106292499, LOC106335361, LOC106318250, LOC106310490, LOC106297780, LOC106315213, LOC106313381, LOC106342065, LOC106318454, LOC106334406,
LOC106307189, LOC106298553, LOC106333835, LOC106308545, LOC106295587, LOC106334675, LOC106313809, LOC106315570, LOC106296463, LOC106316534, LOC106332254, LOC106295193, LOC106293104, LOC106302213, LOC106294098, LOC106321793, LOC106324703, LOC106341691, LOC106307005, LOC106338807, LOC106333437, LOC106334424, LOC106328540, LOC106299691, LOC106292819,
LOC106318540, LOC106343815, LOC106306545, LOC106330162, LOC106321819, LOC106329575, LOC106292167, LOC106331763, LOC106305029, LOC106310491, LOC106339544, LOC106326202, LOC106305540, LOC106334841, LOC106338899, LOC106310815, LOC106319261, LOC106331102, LOC106344383, LOC106331382, LOC106343166, LOC106335334, LOC106334597, LOC106313251, LOC106309674,
LOC106298859, LOC106329285, LOC106315194, LOC106322477, LOC106331691, LOC106317288, LOC106302719, LOC106328188, LOC106344042, LOC106327119, LOC106325645, LOC106304183, LOC106315379, LOC106301699, LOC106309926, TRNAI-AAU, LOC106300036, LOC106297879, LOC106325708, LOC106303898, LOC106336584, LOC106343509, LOC106300164, LOC106300863, LOC106338370,
LOC106332030, LOC106307410, LOC106310645, LOC106344671, LOC106327808, LOC106327112, LOC106306125, LOC106321771, LOC106307671, LOC106306951, LOC106317172, LOC106329445, LOC106341494, LOC106298482, LOC106338091, LOC106344654, LOC106326032, LOC106300506, LOC106317381, LOC106295072, LOC106334669, LOC106312118, LOC106341767, LOC106326538, LOC106319329,
LOC106301978, LOC106296552, LOC106312854, LOC106298967, LOC106312581, LOC106292593, LOC106337790, LOC106341048, LOC106308414, LOC106318628, LOC106321061, LOC106318720, TRNAH-GUG, LOC106304924, LOC106322624, LOC106304103, LOC106316906, LOC106330973, LOC106300303, LOC106306020, LOC106312191, LOC106341800, LOC106295059, LOC106339263, LOC106332280,
LOC106318521, LOC106321252, LOC106326714, LOC106334831, LOC106315272, LOC106322978, LOC106313564, LOC106323259, LOC106329696, LOC106310153, LOC106302646, LOC106344726, LOC106339196, LOC106323905, LOC106312256, LOC106310428, LOC106320537, LOC106293992, LOC106302931, LOC106343108, LOC106332594, LOC106330887, LOC106322579, LOC106330565, LOC106308824,
LOC106326309, LOC106312233, LOC106315284, LOC106311476, LOC106334117, LOC106342657, LOC106320083, LOC106293296, LOC106320372, orf164, LOC106327827, LOC106312891, LOC106316200, LOC106338976, LOC106324257, LOC106317556, LOC106328593, LOC106322708, LOC106340985, LOC106318231, LOC106342412, LOC106327699, LOC106344278, LOC106324480, LOC106301433,
LOC106333930, LOC106310145, LOC106330742, LOC106307612, LOC106315764, LOC106302972, LOC106342779, LOC106320501, LOC106320527, LOC106306364, LOC106339337, LOC106326671, LOC106331539, LOC106329482, LOC106293057, LOC106310629, LOC106292865, LOC106317549, LOC106300319, LOC106329207, LOC106320588, LOC106318144, LOC106309667, LOC106330447, TRNAA-AGC,
LOC106344967, LOC106315478, LOC106299712, LOC106334387, LOC106309293, LOC106308180, LOC106293793, LOC106309992, TRNAW-CCA, LOC106300216, LOC106312769, LOC106305142, LOC106305172, LOC106330467, LOC106310430, LOC106294566, LOC106301493, LOC106325988, LOC106292543, LOC106311764, LOC106306595, LOC106333177, LOC106328115, LOC106328755, LOC106322971,
LOC106327063, LOC106318517, LOC106293938, LOC106306789, LOC106307123, LOC106295131, LOC106326763, LOC106332583, LOC106308757, LOC106329090, LOC106311685, LOC106292338, LOC106328946, LOC106338893, LOC106341183, LOC106325332, LOC106321300, LOC106337126, LOC106333528, LOC106293997, LOC106337284, LOC106306153, LOC106321402, LOC106330505, LOC106309491,
LOC106336368, LOC106311288, LOC106336153, LOC106336175, LOC106331966, LOC106336272, LOC106337447, LOC106304615, LOC106305902, LOC106345041, LOC106336677, LOC106309680, LOC106331490, LOC106319400, LOC106315442, LOC106338644, LOC106343259, LOC106299136, LOC106340952, LOC106336636, LOC106330803, LOC106296729, LOC106310064, LOC106324065, LOC106322608,
LOC106338429, LOC106317750, LOC106334189, LOC106304032, LOC106296489, LOC106332820, LOC106336315, LOC106316205, LOC106333964, LOC106312622, LOC106295765, LOC106304171, LOC106327433, LOC106335304, LOC106318754, LOC106313664, LOC106308692, LOC106310793, LOC106337111, LOC106336512, LOC106315977, LOC106292703, LOC106325248, LOC106342791, LOC106337067,
LOC106321609, LOC106303565, LOC106299357, LOC106323374, LOC106317834, LOC106336499, LOC106344497, LOC106314963, LOC106340824, LOC106307282, LOC106319087, LOC106292725, LOC106318099, LOC106331917, LOC106323056, LOC106295557, LOC106342720, LOC106296908, LOC106295704, LOC106302449, LOC106343770, LOC106317722, LOC106326410, LOC106318864, LOC106297457,
LOC106299564, LOC106324923, LOC106310869, LOC106316853, LOC106309177, LOC106301538, LOC106310595, LOC106315563, LOC106307907, LOC106308091, LOC106303398, LOC106342997, LOC106298011, LOC106343490, LOC106296170, LOC106304864, LOC106299131, LOC106310843, LOC106297589, LOC106342190, LOC106306147, LOC106306759, LOC106341960, LOC106298591, LOC106318215,
LOC106302743, LOC106298512, LOC106323774, LOC106312984, LOC106320733, LOC106306997, LOC106339233, LOC106322442, LOC106344515, LOC106315384, LOC106336355, LOC106324450, LOC106303393, LOC106343665, LOC106296940, TRNAV-UAC, LOC106310074, LOC106337508, LOC106294787, LOC106330856, LOC106338901, LOC106292181, LOC106297027, LOC106339044, LOC106307083,
LOC106320273, LOC106329671, LOC106328895, LOC106335190, LOC106308108, LOC106329283, LOC106293411, LOC106331715, LOC106339712, LOC106330733, LOC106322578, LOC106305735, LOC106319481, LOC106315418, LOC106305670, LOC106342604, LOC106315382, LOC106330687, LOC106328042, LOC106329128, LOC106338768, LOC106295123, LOC106303754, LOC106295403, LOC106330360,
LOC106327203, LOC106305160, LOC106303677, LOC106298843, LOC106322053, LOC106313798, LOC106333224, LOC106299452, LOC106332194, LOC106292775, LOC106311941, LOC106317340, LOC106337724, LOC106303980, LOC106334430, LOC106330406, LOC106311993, LOC106336048, LOC106328104, LOC106344026, LOC106331999, LOC106298730, LOC106333933, LOC106344663, LOC106335428,
LOC106330685, LOC106339043, LOC106319141, LOC106296102, LOC106327636, LOC106340702, LOC106308701, LOC106339658, LOC106330471, LOC106334616, LOC106309116, LOC106335486, LOC106294587, LOC106312210, LOC106318001, LOC106334975, LOC106334090, LOC106300663, LOC106300930, LOC106342009, LOC106313022, LOC106335501, LOC106316092, LOC106320679, LOC106329007,
LOC106297705, LOC106335828, LOC106302403, LOC106320776, LOC106341234, LOC106312377, LOC106328246, LOC106334214, LOC106310364, LOC106318931, LOC106338282, LOC106306206, LOC106302317, LOC106331379, LOC106330093, LOC106320142, LOC106331074, LOC106330440, LOC106306064, LOC106310939, LOC106321516, LOC106307256, LOC106304805, LOC106312095, LOC106292787,
LOC106304129, LOC106310782, LOC106326026, LOC106298718, LOC106320353, LOC106313975, LOC106325187, LOC106303447, LOC106335692, LOC106317311, LOC106303512, LOC106300034, LOC106336758, LOC106320164, LOC106297653, LOC106293746, LOC106330390, LOC106319589, LOC106325902, LOC106325735, LOC106312292, LOC106309792, LOC106342856, LOC106315220, LOC106301565,
LOC106325317, LOC106316529, LOC106318662, LOC106337375, LOC106317183, LOC106336213, LOC106327523, orf101e, LOC106319385, LOC106293953, LOC106337442, LOC106309212, LOC106296355, LOC106315335, LOC106320416, LOC106336151, LOC106298645, LOC106309187, LOC106342498, LOC106342068, LOC106324880, LOC106323459, LOC106320098, LOC106344376, LOC106331699,
LOC106338089, LOC106318965, LOC106339420, LOC106319319, LOC106293122, LOC106316265, LOC106318021, LOC106319312, LOC106342824, LOC106344226, LOC106342619, LOC106322979, LOC106297130, LOC106297772, LOC106307790, LOC106329081, LOC106303814, LOC106304345, LOC106305866, LOC106335787, LOC106292718, LOC106298849, LOC106343839, LOC106313697, LOC106301867,
LOC106324712, LOC106344393, LOC106303721, LOC106329297, LOC106295929, LOC106344272, LOC106337613, LOC106313426, LOC106333547, LOC106307653, LOC106302809, LOC106344562, LOC106320943, LOC106324130, LOC106327592, LOC106335703, LOC106293891, LOC106341477, LOC106336547, LOC106318680, LOC106339729, LOC106305224, LOC106318125, LOC106320796, LOC106308349,
LOC106344998, LOC106318295, LOC106312465, LOC106294726, LOC106296573, LOC106304231, LOC106324451, LOC106330640, LOC106330461, LOC106325928, LOC106328193, LOC106330894, LOC106325669, LOC106314570, LOC106339261, LOC106295331, LOC106293478, LOC106332853, LOC106295671, LOC106330668, LOC106308425, LOC106327512, LOC106331709, LOC106296662, LOC106305315,
LOC106344456, LOC106311592, LOC106302727, LOC106331738, LOC106312745, LOC106324159, LOC106342298, LOC106309488, LOC106329918, LOC106295709, LOC106333408, LOC106329697, LOC106294297, LOC106319448, LOC106312414, LOC106298569, LOC106329013, LOC106332090, LOC106298761, LOC106307039, LOC106297677, LOC106319513, LOC106307643, LOC106316340, LOC106327189,
LOC106310995, LOC106311017, LOC106320321, LOC106296934, LOC106298159, LOC106302870, LOC106331231, LOC106322430, LOC106318275, LOC106296286, LOC106303465, LOC106343785, LOC106293704, LOC106313740, LOC106343735, LOC106319161, LOC106299506, LOC106295799, LOC106309669, LOC106327820, LOC106324170, LOC106321272, LOC106293725, LOC106320990, LOC106296070,
LOC106316800, LOC106338381, TRNAM-CAU, LOC106292591, LOC106309866, LOC106307877, LOC106302538, LOC106297002, LOC106298330, LOC106319024, LOC106298745, LOC106335228, LOC106305893, LOC106330058, LOC106315024, LOC106302525, LOC106309761, LOC106341325, LOC106332674, LOC106311587, LOC106304861, LOC106308654, LOC106299831, LOC106345123, LOC106316144,
LOC106332091, LOC106293072, LOC106321189, LOC106322555, LOC106330046, LOC106295429, LOC106299848, orf116, LOC106295994, LOC106295234, LOC106304943, LOC106339300, LOC106324939, LOC106315612, LOC106311595, LOC106335351, LOC106316396, LOC106333775, LOC106302327, LOC106300966, LOC106339791, LOC106342463, LOC106315859, LOC106339718, LOC106326814,
LOC106298751, LOC106305569, LOC106292964, LOC106296688, LOC106302011, LOC106319298, LOC106303222, LOC106296540, LOC106342697, LOC106329002, LOC106301231, LOC106338884, LOC106342332, LOC106323689, LOC106343725, LOC106302748, LOC106340012, LOC106337884, LOC106344282, LOC106294428, LOC106295218, LOC106293528, LOC106308709, TRNAK-CUU, LOC106333893,
LOC106301655, LOC106300362, LOC106308911, LOC106311884, LOC106307042, LOC106318924, LOC106305626, LOC106298855, LOC106343464, LOC106315700, LOC106295041, LOC106317159, LOC106333172, LOC106312457, LOC106307003, LOC106302447, LOC106299685, LOC106296877, LOC106300044, LOC106313267, LOC106292648, LOC106334756, LOC106307554, LOC106302955, LOC106317591,
LOC106319022, LOC106298890, LOC106302604, LOC106302833, LOC106310493, LOC106340177, LOC106336994, LOC106344307, LOC106337202, LOC106315743, LOC106335067, LOC106315136, LOC106307302, LOC106334989, LOC106322534, LOC106342945, LOC106312262, LOC106304004, LOC106295744, LOC106324943, LOC106343761, LOC106332335, LOC106304186, LOC106305977, LOC106313350,
LOC106343961, LOC106320481, LOC106334873, LOC106338597, LOC106308618, LOC106316719, LOC106305786, LOC106338632, LOC106322796, LOC106301344, LOC106323790, LOC106326283, LOC106306876, LOC106328135, LOC106315989, LOC106323904, LOC106331388, LOC106297356, LOC106301253, LOC106322622, LOC106315362, LOC106305027, LOC106298618, LOC106337807, LOC106326355,
LOC106292596, LOC106342721, LOC106292968, LOC106329315, LOC106314773, LOC106301167, LOC106301251, LOC106330747, LOC106333566, LOC106342112, LOC106315811, LOC106326797, LOC106333502, LOC106345059, LOC106301225, LOC106300384, LOC106307995, LOC106313799, LOC106301695, LOC106332328, LOC106312474, LOC106337897, LOC106337674, LOC106304060, LOC106322634,
LOC106299651, LOC106341420, TRNAE-CUC, LOC106324045, LOC106315277, LOC106329755, LOC106301613, LOC106330865, LOC106344583, LOC106293249, LOC106317487, LOC106307950, LOC106296452, LOC106328945, LOC106296775, LOC106334174, LOC106323583, LOC106314797, LOC106300239, LOC106339045, LOC106315077, LOC106303467, LOC106316351, LOC106331989, LOC106327459,
LOC106302314, LOC106335952, LOC106307085, LOC106317210, LOC106327295, LOC106307579, LOC106326668, LOC106338402, LOC106300080, LOC106297686, LOC106322756, LOC106301987, LOC106341096, LOC106337911, LOC106292698, LOC106293368, LOC106344874, LOC106310250, LOC106293032, LOC106310293, LOC106343485, LOC106343849, LOC106322652, LOC106337678, LOC106326233,
LOC106326643, LOC106330462, LOC106336085, LOC106344904, LOC106296058, LOC106344817, LOC106319570, LOC106315366, LOC106309982, LOC106312536, LOC106334931, LOC106343817, LOC106331324, LOC106323508, LOC106340189, LOC106332818, LOC106325868, LOC106301136, LOC106303940, LOC106301363, LOC106297608, LOC106312453, LOC106332348, LOC106324142, LOC106344838,
LOC106334386, LOC106329464, LOC106321863, LOC106320910, LOC106322995, LOC106313458, LOC106334916, LOC106295160, LOC106301921, LOC106299634, LOC106319883, LOC106333652, LOC106331850, LOC106344506, LOC106324178, LOC106318395, LOC106321192, LOC106318242, LOC106341152, LOC106304167, LOC106304583, LOC106334800, LOC106301961, LOC106320339, LOC106310755,
LOC106327213, LOC106301639, LOC106339851, LOC106327249, LOC106314819, LOC106292881, LOC106341897, LOC106298450, LOC106326376, LOC106293833, LOC106293481, LOC106320686, LOC106318245, LOC106298628, TRNAI-UAU, LOC106325971, LOC106329672, LOC106319020, LOC106304957, LOC106341491, LOC106302393, LOC106299702, LOC106343086, LOC106310944, LOC106312708,
LOC106309659, LOC106314617, LOC106301618, LOC106326509, LOC106299868, LOC106314484, LOC106328263, LOC106300953, LOC106341182, LOC106316399, LOC106319889, LOC106302533, LOC106337488, LOC106302166, LOC106313756, LOC106299643, LOC106297716, LOC106302306, LOC106295510, LOC106304708, LOC106314322, LOC106335860, LOC106329335, LOC106320903, LOC106299217,
LOC106340415, LOC106342349, LOC106331985, LOC106334101, LOC106329240, LOC106311581, LOC106300185, LOC106303968, LOC106301430, LOC106299971, LOC106314247, LOC106304961, LOC106338124, LOC106302647, LOC106343164, LOC106330032, LOC106305205, LOC106331743, LOC106327951, LOC106295179, LOC106299530, LOC106342745, LOC106309487, LOC106341079, LOC106297748,
LOC106326555, LOC106300624, LOC106315812, LOC106337179, LOC106305915, LOC106330958, LOC106318714, LOC106315744, LOC106307035, LOC106309823, LOC106315302, LOC106302857, LOC106331569, LOC106319281, LOC106297346, LOC106327779, LOC106301945, LOC106317977, LOC106311188, LOC106329994, LOC106335450, LOC106317624, LOC106340258, LOC106294520, LOC106318935,
LOC106326558, LOC106333769, LOC106314338, LOC106340065, LOC106320700, TRNAL-CAA, LOC106335720, LOC106305769, LOC106344767, LOC106311601, LOC106308038, LOC106339923, LOC106308733, LOC106336970, LOC106304641, LOC106338619, LOC106292165, LOC106320239, LOC106297555, LOC106330543, LOC106321303, LOC106333054, LOC106314426, LOC106329089, LOC106309924,
LOC106306123, LOC106343719, LOC106300014, LOC106317433, LOC106341712, LOC106316302, LOC106339587, LOC106341245, LOC106338535, LOC106342170, LOC106295464, LOC106335526, LOC106309627, LOC106332811, LOC106303486, LOC106328091, LOC106309816, LOC106295665, LOC106300379, LOC106312590, LOC106313691, LOC106314994, LOC106324280, LOC106328811, LOC106302443,
LOC106314635, LOC106306000, LOC106299111, LOC106344786, LOC106295905, LOC106324567, LOC106302982, LOC106320497, LOC106323841, LOC106329615, LOC106292510, LOC106330946, LOC106344044, LOC106329662, LOC106308015, LOC106327335, LOC106330937, LOC106343515, LOC106331556, LOC106304839, LOC106320346, LOC106310091, LOC106320120, LOC106306050, LOC106302834,
LOC106325341, LOC106295743, LOC106310278, LOC106320722, TRNAG-CCC, LOC106334330, LOC106335028, LOC106308548, LOC106312264, LOC106310790, LOC106327368, LOC106344980, LOC106301484, LOC106319171, LOC106341454, LOC106304321, LOC106306215, LOC106344353, LOC106304915, LOC106336220, LOC106337054, LOC106308436, LOC106305695, LOC106316344, LOC106309798,
LOC106292754, LOC106336410, LOC106343698, LOC106297766, LOC106299777, LOC106295370, LOC106339979, LOC106330896, LOC106326972, LOC106319494, LOC106336824, LOC106306669, LOC106296691, LOC106334219, LOC106314937, LOC106337583, LOC106324785, LOC106309899, LOC106333610, LOC106319566, LOC106302101, LOC106301063, LOC106300187, LOC106324762, LOC106343188,
LOC106337096, LOC106343969, LOC106327498, LOC106308067, LOC106331610, LOC106341865, LOC106312837, LOC106330990, LOC106314194, LOC106301528, LOC106318762, LOC106330561, LOC106320250, LOC106310047, LOC106292664, LOC106334965, LOC106315106, LOC106330773, LOC106307503, LOC106313908, LOC106335726, LOC106340198, LOC106333261, LOC106343686, LOC106300580,
LOC106312743, LOC106311411, LOC106334846, LOC106312413, LOC106308722, LOC106297209, TRNAS-AGA, LOC106339787, LOC106306170, LOC106318240, LOC106310247, LOC106339079, LOC106342981, LOC106298119, LOC106345020, LOC106336129, LOC106322226, LOC106312514, LOC106328020, LOC106310571, LOC106294789, LOC106333728, LOC106297547, LOC106295725, LOC106343921,
LOC106344780, LOC106335064, LOC106334304, LOC106294763, LOC106340207, LOC106331029, LOC106304693, LOC106343061, LOC106328130, LOC106323978, LOC106325895, LOC106341572, LOC106309481, LOC106322914, LOC106308427, LOC106308313, LOC106304338, LOC106295835, LOC106333649, LOC106342433, LOC106295791, LOC106321257, LOC106308554, LOC106294595, LOC106312353,
LOC106293031, LOC106311267, LOC106341723, LOC106320587, LOC106321860, LOC106338415, LOC106297229, LOC106301241, LOC106316208, LOC106324029, LOC106299213, LOC106299970, LOC106295172, LOC106317867, LOC106323727, LOC106337504, LOC106296533, LOC106340894, LOC106325011, LOC106339409, LOC106313207, LOC106317463, LOC106338933, LOC106333744, LOC106297604,
LOC106299331, LOC106329015, LOC106345008, LOC106319443, LOC106318155, LOC106327524, LOC106306458, LOC106324625, LOC106329473, LOC106341237, LOC106319238, LOC106314791, LOC106328535, LOC106330541, LOC106330533, LOC106324023, LOC106332429, LOC106303399, LOC106334803, LOC106323154, LOC106302979, LOC106308110, LOC106336036, LOC106311454, LOC106300361,
LOC106332133, LOC106294592, LOC106306101, LOC106325189, LOC106343897, LOC106292777, LOC106297903, LOC106301711, TRNAQ-CUG, LOC106342310, LOC106299811, LOC106292564, LOC106333564, LOC106308525, LOC106300724, LOC106331370, LOC106296663, LOC106340497, LOC106342808, LOC106336459, LOC106314149, LOC106343046, LOC106328438, LOC106304077, LOC106316433,
LOC106336004, LOC106293648, LOC106304763, LOC106308011, LOC106329176, LOC106296559, LOC106315025, LOC106327341, LOC106303841, LOC106342616, LOC106317925, LOC106296252, LOC106297010, LOC106308247, LOC106300150, LOC106340936, LOC106293015, LOC106331852, LOC106306493, LOC106318142, LOC106318418, LOC106308728, LOC106294927, LOC106320508, LOC106344824,
LOC106334295, LOC106338396, LOC106336380, LOC106297270, LOC106312663, LOC106320354, LOC106333357, LOC106300230, LOC106344031, LOC106322685, LOC106328693, LOC106324746, LOC106343405, LOC106319935, LOC106343811, TRNAC-GCA, LOC106314506, LOC106330201, LOC106339967, LOC106300796, LOC106300707, LOC106343703, LOC106323271, LOC106292965, LOC106329367
